Organism: Gynuella sunshinyii YC6258. Proteins placed by automatic annotation (unreviewed entries).

Sub-pathway: S-adenosylmethioninamine from S-adenosyl-L-methionine
Step 1 of 1: adenosylmethionine decarboxylase (EC 4.1.1.50). Genes: speD (YC6258_04371, A0A0C5VST3)
  S-adenosyl-L-methionine + H(+) = S-adenosyl 3-(methylsulfanyl)propylamine + CO2 [RHEA:15981]

Pathway: S-adenosylmethioninamine biosynthesis (amine and polyamine biosynthesis) in Gynuella sunshinyii YC6258.
